Pathway: Glyoxylate and dicarboxylate metabolism - Thalassovita gelatinovora
KEGG pathway tgl00630
Organism: Thalassovita gelatinovora (Prokaryotes > Bacteria > Alphaproteobacteria > Thalassovita)
The steps and any description are KEGG's general ones. This genome's genes are matched to them by orthology.
Class: Metabolism > Carbohydrate metabolism

Ethylmalonyl pathway (module M00373, complete in this genome):
Step 1: Acetyl-CoA => Acetoacetyl-CoA. 2 Acetyl-CoA <=> CoA + Acetoacetyl-CoA (R00238, EC 2.3.1.9). Catalysed by acetyl-CoA C-acetyltransferase: HFZ77_03380, HFZ77_05135, HFZ77_06645, HFZ77_10550, HFZ77_12540, HFZ77_16155, HFZ77_17050.
Step 2: Acetoacetyl-CoA => (R)-3-Hydroxybutanoyl-CoA. (R)-3-Hydroxybutanoyl-CoA + NADP+ <=> Acetoacetyl-CoA + NADPH + H+ (R01977, EC 1.1.1.36). Catalysed by acetoacetyl-CoA reductase: phbB (HFZ77_16150).
Step 3: (R)-3-Hydroxybutanoyl-CoA => Crotonoyl-CoA. (R)-3-Hydroxybutanoyl-CoA <=> Crotonoyl-CoA + H2O (R03027, EC 4.2.1.55). Catalysed by 3-hydroxybutyryl-CoA dehydratase: HFZ77_13230.
Step 4: Crotonoyl-CoA => (2S)-Ethylmalonyl-CoA. (2S)-Ethylmalonyl-CoA + NADP+ <=> Crotonoyl-CoA + CO2 + NADPH + H+ (R09291, EC 1.3.1.85). Catalysed by crotonyl-CoA carboxylase/reductase: ccrA (HFZ77_08320).
Step 5: (2S)-Ethylmalonyl-CoA <=> (2R)-Ethylmalonyl-CoA (R09979, EC 5.1.99.1). Catalysed by methylmalonyl-CoA/ethylmalonyl-CoA epimerase: mce (HFZ77_08955).
Step 6: (2R)-Ethylmalonyl-CoA <=> (2S)-Methylsuccinyl-CoA (R09292, EC 5.4.99.63). Catalysed by ethylmalonyl-CoA mutase: HFZ77_08330.
Step 7: (2S)-Methylsuccinyl-CoA => 2-Methylfumaryl-CoA. (2S)-Methylsuccinyl-CoA + Electron-transferring flavoprotein <=> 2-Methylfumaryl-CoA + Reduced electron-transferring flavoprotein (R09293, EC 1.3.8.12). Catalysed by (2S)-methylsuccinyl-CoA dehydrogenase: HFZ77_13930.
Step 8: 2-Methylfumaryl-CoA => L-erythro-3-Methylmalyl-CoA. L-erythro-3-Methylmalyl-CoA <=> 2-Methylfumaryl-CoA + H2O (R05076, EC 4.2.1.148). Catalysed by 2-methylfumaryl-CoA hydratase: HFZ77_08400.
Step 9: L-erythro-3-Methylmalyl-CoA => Propanoyl-CoA + Glyoxylate. Propanoyl-CoA + Glyoxylate <=> L-erythro-3-Methylmalyl-CoA (R00934, EC 4.1.3.24). Catalysed by malyl-CoA/(S)-citramalyl-CoA lyase: HFZ77_14905.
Step 10: Glyoxylate <=> L-Malyl-CoA. L-Malyl-CoA <=> Acetyl-CoA + Glyoxylate (R00473, EC 4.1.3.24). Catalysed by malyl-CoA/(S)-citramalyl-CoA lyase: HFZ77_14905.
Step 11: L-Malyl-CoA => (S)-Malate. L-Malyl-CoA + H2O <=> (S)-Malate + CoA (R10612, EC 3.1.2.30). Catalysed by (3S)-malyl-CoA thioesterase: HFZ77_08415.
Step 12: From the product of step 9: Propanoyl-CoA => (S)-Methylmalonyl-CoA. ATP + Propanoyl-CoA + HCO3- <=> ADP + Orthophosphate + (S)-Methylmalonyl-CoA (R01859, EC 6.4.1.3). Catalysed by propionyl-CoA carboxylase alpha subunit: HFZ77_06930; propionyl-CoA carboxylase beta subunit: HFZ77_06960.
Step 13: (S)-Methylmalonyl-CoA => (R)-Methylmalonyl-CoA. (R)-Methylmalonyl-CoA <=> (S)-Methylmalonyl-CoA (R02765, EC 5.1.99.1). Catalysed by methylmalonyl-CoA/ethylmalonyl-CoA epimerase: mce.
Step 14: (R)-Methylmalonyl-CoA <=> Succinyl-CoA (R00833, EC 5.4.99.2). Catalysed by methylmalonyl-CoA mutase: scpA (HFZ77_06920).

Photorespiration (module M00532, partly present):
Step 1: D-Ribulose 1,5-bisphosphate => 2-Phosphoglycolate + 3-Phospho-D-glycerate. D-Ribulose 1,5-bisphosphate + Oxygen <=> 3-Phospho-D-glycerate + 2-Phosphoglycolate (R03140, EC 4.1.1.39). Catalysed by ribulose-bisphosphate carboxylase large chain: HFZ77_07865.
Step 2: 2-Phosphoglycolate => Glycolate. 2-Phosphoglycolate + H2O <=> Glycolate + Orthophosphate (R01334, EC 3.1.3.18). Catalysed by phosphoglycolate phosphatase: HFZ77_04835, HFZ77_05660, gph (HFZ77_07880), HFZ77_15600.
Step 3: Glycolate + Oxygen <=> Glyoxylate + Hydrogen peroxide (R00475, EC 1.1.3.15). Catalysed by glycolate dehydrogenase FAD-linked subunit: HFZ77_10175; glycolate dehydrogenase FAD-binding subunit: HFZ77_10170; glycolate dehydrogenase iron-sulfur subunit: glcF (HFZ77_10165).
Step 4: Hydrogen peroxide => Oxygen. Reaction R00009. No gene is listed for this step.
Step 5: From the product of step 3: Glyoxylate + L-Glutamate => 2-Oxoglutarate + Glycine. Glycine + 2-Oxoglutarate <=> Glyoxylate + L-Glutamate (R00372, EC 2.6.1.44). Catalysed by alanine-glyoxylate transaminase / serine-glyoxylate transaminase / serine-pyruvate transaminase: HFZ77_17980.
* Alternative to step 5: Glyoxylate => Glycine. L-Alanine + Glyoxylate <=> Pyruvate + Glycine (R00369, EC 2.6.1.44). Catalysed by alanine-glyoxylate transaminase / serine-glyoxylate transaminase / serine-pyruvate transaminase: HFZ77_17980.
Step 6: Glycine => L-Serine. 5,10-Methylenetetrahydrofolate + Glycine + H2O <=> Tetrahydrofolate + L-Serine (R00945, EC 2.1.2.1). Catalysed by glycine hydroxymethyltransferase: HFZ77_06740, HFZ77_08355.
Step 7: L-Serine + Glyoxylate <=> Hydroxypyruvate + Glycine (R00588, EC 2.6.1.45). Catalysed by alanine-glyoxylate transaminase / serine-glyoxylate transaminase / serine-pyruvate transaminase: HFZ77_17980.
Step 8: Hydroxypyruvate => D-Glycerate. D-Glycerate + NAD+ <=> Hydroxypyruvate + NADH + H+ (R01388, EC 1.1.1.26, 1.1.1.81). Catalysed by glyoxylate reductase: HFZ77_01030; glyoxylate/hydroxypyruvate reductase: HFZ77_08160, HFZ77_08540. Alternatively: D-Glycerate + NADP+ <=> Hydroxypyruvate + NADPH + H+ (R01392, EC 1.1.1.79, 1.1.1.81). Catalysed by glyoxylate/hydroxypyruvate reductase: HFZ77_08160, HFZ77_08540.
Step 9: D-Glycerate => 3-Phospho-D-glycerate. Reaction R01514. No gene is listed for this step.
Step 10: From the product of step 7: Glycine => Ammonia. Glycine + Tetrahydrofolate + NAD+ <=> 5,10-Methylenetetrahydrofolate + Ammonia + CO2 + NADH + H+ (R01221, EC 1.4.1.27). Catalysed by glycine cleavage system P protein (glycine dehydrogenase): gcvP (HFZ77_07615); dihydrolipoyl dehydrogenase: lpdA (HFZ77_02900), HFZ77_08470; glycine cleavage system T protein (aminomethyltransferase): gcvT (HFZ77_07625); glycine cleavage system H protein: gcvH (HFZ77_07620).

Glyoxylate cycle (module M00012, partly present):
Step 1: Acetyl-CoA + Oxaloacetate <=> Citrate. Citrate + CoA <=> Acetyl-CoA + H2O + Oxaloacetate (R00351, EC 2.3.3.1). Catalysed by citrate synthase: HFZ77_02125.
Step 2: Citrate <=> cis-Aconitate. Citrate <=> cis-Aconitate + H2O (R01325, EC 4.2.1.3). Catalysed by aconitate hydratase: acnA (HFZ77_01515).
Step 3: cis-Aconitate <=> Isocitrate. Isocitrate <=> cis-Aconitate + H2O (R01900, EC 4.2.1.3). Catalysed by aconitate hydratase: acnA.
Step 4: Isocitrate => Glyoxylate. Reaction R00479. No gene is listed for this step.
Step 5: Acetyl-CoA + Glyoxylate => (S)-Malate. (S)-Malate + CoA <=> Acetyl-CoA + H2O + Glyoxylate (R00472, EC 2.3.3.9). Catalysed by malate synthase: HFZ77_11890. Alternatively: Reaction R00473 (HFZ77_14905), as in step 10 of module M00373. Then: Reaction R10612 (HFZ77_08415), as in step 11 of module M00373.
Step 6: (S)-Malate <=> Oxaloacetate. (S)-Malate + NAD+ <=> Oxaloacetate + NADH + H+ (R00342, EC 1.1.1.37). Catalysed by malate dehydrogenase: mdh (HFZ77_08425).

Further reactions:
* Formate <=> CO2. Formate + NAD+ <=> H+ + CO2 + NADH (R00519, EC 1.17.1.9). Catalysed by formate dehydrogenase major subunit: fdhF (HFZ77_14875); formate dehydrogenase iron-sulfur subunit: HFZ77_14880; formate dehydrogenase subunit delta: HFZ77_14865; formate dehydrogenase subunit gamma: HFZ77_14885.
* Glycolate <=> Glyoxylate. Glycolate + NADP+ <=> Glyoxylate + NADPH + H+ (R00465, EC 1.1.1.79). Catalysed by glyoxylate/hydroxypyruvate reductase: HFZ77_08160, HFZ77_08540.
* Glycolate => Glyoxylate. Glycolate + Acceptor <=> Glyoxylate + Reduced acceptor (R00476, EC 1.1.99.14). Catalysed by glycolate dehydrogenase FAD-linked subunit: HFZ77_10175; glycolate dehydrogenase FAD-binding subunit: HFZ77_10170; glycolate dehydrogenase iron-sulfur subunit: glcF.
* Glycolate <=> Glyoxylate. Glycolate + NAD+ <=> Glyoxylate + NADH + H+ (R00717, EC 1.1.1.26). Catalysed by glyoxylate reductase: HFZ77_01030.
* L-Glutamate => L-Glutamine. ATP + L-Glutamate + Ammonia <=> ADP + Orthophosphate + L-Glutamine (R00253, EC 6.3.1.2). Catalysed by glutamine synthetase: glnA (HFZ77_00995), HFZ77_01105, HFZ77_12715, HFZ77_12980, HFZ77_17435, HFZ77_17445.
* D-Glycerate => 2-Phospho-D-glycerate. D-Glycerate + ATP <=> 2-Phospho-D-glycerate + ADP (R08572, EC 2.7.1.165). Catalysed by glycerate 2-kinase: HFZ77_09970.
* Acetate => Acetyl-CoA. ATP + Acetate + CoA <=> AMP + Diphosphate + Acetyl-CoA (R00235, EC 6.2.1.1). Catalysed by acetyl-CoA synthetase: acs (HFZ77_01560), HFZ77_04820, acs (HFZ77_05110), acsA (HFZ77_16945).
* 4-Hydroxy-2-oxoglutarate <=> Pyruvate + Glyoxylate (R00470, EC 4.1.3.42). Catalysed by 2-dehydro-3-deoxyphosphogluconate aldolase / (4S)-4-hydroxy-2-oxoglutarate aldolase: eda (HFZ77_03835).
* N-Formylderivatives => Formate. 10-Formyltetrahydrofolate + H2O <=> Formate + Tetrahydrofolate (R00944, EC 3.5.1.10). Catalysed by formyltetrahydrofolate deformylase: purU (HFZ77_17100).

Modules complete in this genome:
* Ethylmalonyl pathway (M00373)
* Propanoyl-CoA metabolism, propanoyl-CoA => succinyl-CoA (M00741)
* Glycine cleavage system (M00621)
